beta-Alanine metabolism - Aurantiacibacter gangjinensis
KEGG pathway egn00410
Organism: Aurantiacibacter gangjinensis (Prokaryotes > Bacteria > Alphaproteobacteria > Aurantiacibacter)
Genes are placed on KEGG's reference pathway by orthology. The organism may not use every step.
Class: Metabolism > Metabolism of other amino acids

## Reactions
Propenoyl-CoA <=> 3-Hydroxypropionyl-CoA. 3-Hydroxypropionyl-CoA <=> Propenoyl-CoA + H2O (R03045, EC 4.2.1.17). Catalysed by enoyl-CoA hydratase: BMF35_b0182.
3-Oxopropanoate => Acetyl-CoA. 3-Oxopropanoate + CoA + NAD+ <=> Acetyl-CoA + CO2 + NADH + H+ (R00705, EC 1.2.1.18, 1.2.1.27). Catalysed by malonate-semialdehyde dehydrogenase (acetylating) / methylmalonate-semialdehyde dehydrogenase: BMF35_b0179.
3-Oxopropanoate => Acetyl-CoA. 3-Oxopropanoate + CoA + NADP+ <=> Acetyl-CoA + CO2 + NADPH + H+ (R00706, EC 1.2.1.18). Catalysed by malonate-semialdehyde dehydrogenase (acetylating) / methylmalonate-semialdehyde dehydrogenase: BMF35_b0179.
beta-Alanine => Pantothenate. ATP + (R)-Pantoate + beta-Alanine <=> AMP + Diphosphate + Pantothenate (R02473, EC 6.3.2.1). Catalysed by pantoate--beta-alanine ligase: BMF35_a0780.
